Organism: Streptococcus rubneri. Proteins placed by automatic annotation (unreviewed entries).

Sub-pathway: D-glyceraldehyde 3-phosphate and glycerone phosphate from D-tagatose 6-phosphate
Step 1 of 2: tagatose-6-phosphate kinase (EC 2.7.1.144). Genes: pfkB (E5S68_03110, A0A4Z1DTP1), lacC (E5S68_00890, A0A4Z1DVI2), lacC (E5S68_09120, A0A4Z1DW73)
  D-tagatofuranose 6-phosphate + ATP = D-tagatofuranose 1,6-bisphosphate + ADP + H(+) [RHEA:12420]
Step 2 of 2: tagatose-bisphosphate aldolase (EC 4.1.2.40). Genes: lacD (E5S68_09125, A0A4Z1DSM1), lacD (E5S68_00895, A0A4Z1DW37)
  D-tagatofuranose 1,6-bisphosphate = D-glyceraldehyde 3-phosphate + dihydroxyacetone phosphate [RHEA:22948]

Pathway: D-tagatose 6-phosphate degradation (carbohydrate metabolism) in Streptococcus rubneri.
